Organism: Populus trichocarpa
Source: PlantGSEA

Genes (3):
Potri.001G123600, Potri.003G113500, Potri.003G109900

Gene set: KEGG_ELONGATION_FACTOR_G
elongation factor G
